Glutamate metabolism in Mycobacterium shinjukuense CCUG 53584
Subsystem of EMBL GEMs Mycobacterium shinjukuense CCUG 53584, a genome-scale metabolic model of Mycobacterium shinjukuense CCUG 53584. It holds 4 reactions and 8 genes.
The model file names no subsystems; reactions are grouped by the subsystem or pathway that their identifiers have in BiGG, VMH, KEGG or MetaCyc, so a group may be only a fragment of its pathway.

reaction | equation | compartment | EC | gene rule | PMID
Glutamine synthetase | ATP + L-Glutamate + Ammonium -> ADP + L-Glutamine + H+ + Phosphate | cytosol | 6.3.1.2 | WP_083046211.1 and WP_083046564.1 and WP_083046567.1 and WP_083049004.1 | -
Glutamate synthase (NADPH) | 2-Oxoglutarate + L-Glutamine + H+ + NADPH -> 2 L-Glutamate + NADP+ | cytosol | 1.4.1.13 | WP_083049247.1 and WP_083049249.1 | -
Glutamate Decarboxylase | L-Glutamate + H+ -> 4-Aminobutanoate + CO2 | cytosol | 4.1.1.15 | WP_083045867.1 | -
Glutamate dehydrogenase  NAD | L-Glutamate + H2O + NAD+ -> 2-Oxoglutarate + H+ + NADH + Ammonium | cytosol | 1.4.1.4 | WP_083046159.1 | -

Genes: WP_083046211.1, WP_083046564.1, WP_083046567.1, WP_083049004.1, WP_083045867.1, WP_083046159.1, WP_083049247.1, WP_083049249.1